# Glycerophospholipid metabolism - Aggregatibacter sp. oral taxon 513
KEGG pathway agj00564
Organism: Aggregatibacter sp. oral taxon 513 (Prokaryotes > Bacteria > other Gammaproteobacteria > Aggregatibacter)
Projected from a reference pathway through KEGG orthologs, so not all of it need apply to this organism.
Class: Metabolism > Lipid metabolism

[Phosphatidylethanolamine (PE) biosynthesis, PA => PS => PE (module M00093, complete in this genome)]
(1) Phosphatidate => CDP-diacylglycerol. CTP + Phosphatidate <=> Diphosphate + CDP-diacylglycerol (R01799, EC 2.7.7.41). Catalysed by phosphatidate cytidylyltransferase: J5A60_01475, J5A60_01535.
(2) CDP-diacylglycerol => Phosphatidylserine. CDP-diacylglycerol + L-Serine <=> CMP + Phosphatidylserine (R01800, EC 2.7.8.8). Catalysed by CDP-diacylglycerol---serine O-phosphatidyltransferase: pssA (J5A60_01105).
(3) Phosphatidylserine => Phosphatidylethanolamine. Phosphatidylserine <=> Phosphatidylethanolamine + CO2 (R02055, EC 4.1.1.65). Catalysed by phosphatidylserine decarboxylase: psd (J5A60_01610), psd (J5A60_06220).

[Further reactions]
  1,2-Diacyl-sn-glycerol => Phosphatidate. ATP + 1,2-Diacyl-sn-glycerol <=> ADP + Phosphatidate (R02240, EC 2.7.1.107). Catalysed by diacylglycerol kinase (ATP): J5A60_07925.
  sn-Glycero-3-phosphocholine => sn-Glycerol 3-phosphate + Choline. sn-Glycero-3-phosphocholine + H2O <=> Choline + sn-Glycerol 3-phosphate (R01030, EC 3.1.4.46). Catalysed by glycerophosphoryl diester phosphodiesterase: glpQ (J5A60_07580).
  sn-Glycerol 3-phosphate <=> Glycerone phosphate. sn-Glycerol 3-phosphate + NAD+ <=> Glycerone phosphate + NADH + H+ (R00842, EC 1.1.1.94). Catalysed by glycerol-3-phosphate dehydrogenase (NAD(P)+): gpsA (J5A60_00025).
  1-Acyl-sn-glycerol 3-phosphate => Phosphatidate. Phosphatidate + CoA <=> 1-Acyl-sn-glycerol 3-phosphate + Acyl-CoA (R02241, EC 2.3.1.51). Catalysed by 1-acyl-sn-glycerol-3-phosphate acyltransferase: J5A60_07165.
  sn-Glycerol 3-phosphate <=> Glycerone phosphate. sn-Glycerol 3-phosphate + NADP+ <=> Glycerone phosphate + NADPH + H+ (R00844, EC 1.1.1.94). Catalysed by glycerol-3-phosphate dehydrogenase (NAD(P)+): gpsA.
  sn-Glycerol 3-phosphate <=> Glycerone phosphate. sn-Glycerol 3-phosphate + FAD <=> Glycerone phosphate + FADH2 (R00848, EC 1.1.5.3). Catalysed by glycerol-3-phosphate dehydrogenase: J5A60_04295.
  sn-Glycerol 3-phosphate => 1-Acyl-sn-glycerol 3-phosphate. sn-Glycerol 3-phosphate + Acyl-CoA <=> 1-Acyl-sn-glycerol 3-phosphate + CoA (R00851, EC 2.3.1.15). Catalysed by glycerol-3-phosphate O-acyltransferase: plsB (J5A60_01370).
  sn-Glycerol 3-phosphate => 1-Acyl-sn-glycerol 3-phosphate. Acyl phosphate + sn-Glycerol 3-phosphate <=> 1-Acyl-sn-glycerol 3-phosphate + Orthophosphate (R12241, EC 2.3.1.275). Catalysed by acyl phosphate:glycerol-3-phosphate acyltransferase: plsY (J5A60_02015).
  sn-Glycero-3-phosphoethanolamine => Ethanolamine + sn-Glycerol 3-phosphate. sn-Glycero-3-phosphoethanolamine + H2O <=> Ethanolamine + sn-Glycerol 3-phosphate (R01470, EC 3.1.4.46). Catalysed by glycerophosphoryl diester phosphodiesterase: glpQ.
  CDP-diacylglycerol => Phosphatidylglycerophosphate. CDP-diacylglycerol + sn-Glycerol 3-phosphate <=> CMP + Phosphatidylglycerophosphate (R01801, EC 2.7.8.5). Catalysed by CDP-diacylglycerol---glycerol-3-phosphate 3-phosphatidyltransferase: J5A60_01525, pgsA (J5A60_03755).
  Phosphatidylglycerophosphate => Phosphatidylglycerol. Phosphatidylglycerophosphate + H2O <=> Phosphatidylglycerol + Orthophosphate (R02029, EC 3.1.3.27). Catalysed by phosphatidylglycerophosphatase A: J5A60_05210; phosphatidylglycerophosphatase B: J5A60_03615.
  Phosphatidylglycerol => Cardiolipin. 2 Phosphatidylglycerol <=> Cardiolipin + Glycerol (R07390, EC 2.7.8.-). Catalysed by cardiolipin synthase A/B: cls (J5A60_04375).

[Other genes on the map]
  J5A60_01075: alpha/beta hydrolase [K01048; EC 3.1.1.5]

[Modules complete in this genome]
  Phosphatidylethanolamine (PE) biosynthesis, PA => PS => PE (M00093)
